Organism: Terrimicrobium sacchariphilum. Proteins placed by automatic annotation (unreviewed entries).

Sub-pathway: sulfite from sulfate
Step 1 of 3: sulfate adenylyltransferase (EC 2.7.7.4); adenylyl-sulfate kinase (EC 2.7.1.25). Genes: cysC (TSACC_2455, A0A146G5F9)
  sulfate + ATP + H(+) = adenosine 5'-phosphosulfate + diphosphate [RHEA:18133]
  adenosine 5'-phosphosulfate + ATP = 3'-phosphoadenylyl sulfate + ADP + H(+) [RHEA:24152]

Pathway: hydrogen sulfide biosynthesis (sulfur metabolism) in Terrimicrobium sacchariphilum.
